Organism: Melghiribacillus thermohalophilus. Proteins placed by automatic annotation (unreviewed entries).

Sub-pathway: UDP-N-acetyl-alpha-D-glucosamine from N-acetyl-alpha-D-glucosamine 1-phosphate
Step 1 of 1: UDP-N-acetylglucosamine diphosphorylase (EC 2.7.7.23); glucosamine-1-phosphate N-acetyltransferase (EC 2.3.1.157). Genes: glmU (EDD68_12324, A0A4V2V0T4)
  N-acetyl-alpha-D-glucosamine 1-phosphate + UTP + H(+) = UDP-N-acetyl-alpha-D-glucosamine + diphosphate [RHEA:13509]
  alpha-D-glucosamine 1-phosphate + acetyl-CoA = N-acetyl-alpha-D-glucosamine 1-phosphate + CoA + H(+) [RHEA:13725]

Pathway: UDP-N-acetyl-alpha-D-glucosamine biosynthesis (nucleotide-sugar biosynthesis) in Melghiribacillus thermohalophilus.
